A KEGG organism pathway
Organism: Corynebacterium kalinowskii (Prokaryotes > Bacteria > Actinomycetota > Corynebacterium)
The steps and any description are KEGG's general ones. This genome's genes are matched to them by orthology.

[Reactions]
* Acetyl-CoA <=> Acetoacetyl-CoA. 2 Acetyl-CoA <=> CoA + Acetoacetyl-CoA (R00238, EC 2.3.1.9). Catalysed by acetyl-CoA C-acetyltransferase: CKALI_01220.
* Succinate semialdehyde => Succinate. Succinate semialdehyde + NAD+ + H2O <=> Succinate + NADH + H+ (R00713, EC 1.2.1.16). Catalysed by succinate-semialdehyde dehydrogenase / glutarate-semialdehyde dehydrogenase: gabD1 (CKALI_11650), gabD2 (CKALI_12055).
* Succinate semialdehyde => Succinate. Succinate semialdehyde + NADP+ + H2O <=> Succinate + NADPH + H+ (R00714, EC 1.2.1.16, 1.2.1.79). Catalysed by succinate-semialdehyde dehydrogenase / glutarate-semialdehyde dehydrogenase: gabD1, gabD2.
* Acetoacetate <=> Acetoacetyl-CoA. Succinyl-CoA + Acetoacetate <=> Succinate + Acetoacetyl-CoA (R00410, EC 2.8.3.5). Catalysed by 3-oxoacid CoA-transferase subunit A: scoA (CKALI_08460); 3-oxoacid CoA-transferase subunit B: scoB (CKALI_08455).
* Succinate <=> Fumarate. Quinone + Succinate <=> Hydroquinone + Fumarate (R02164, EC 1.3.5.1). Catalysed by succinate dehydrogenase flavoprotein subunit: frdA (CKALI_10640); succinate dehydrogenase iron-sulfur subunit: frdB (CKALI_10635); succinate dehydrogenase cytochrome b subunit: CKALI_10645.
* Pyruvate => (S)-2-Acetolactate. (S)-2-Acetolactate + CO2 <=> 2 Pyruvate (R00226, EC 2.2.1.6). Catalysed by acetolactate synthase I/II/III large subunit: ilvB (CKALI_04805); acetolactate synthase I/III small subunit: ilvH (CKALI_04810).
* Crotonoyl-CoA <=> (S)-3-Hydroxybutanoyl-CoA. (S)-3-Hydroxybutanoyl-CoA <=> Crotonoyl-CoA + H2O (R03026, EC 4.2.1.150, 4.2.1.17). Catalysed by enoyl-CoA hydratase: echA1 (CKALI_01230); short-chain-enoyl-CoA hydratase: paaF (CKALI_11915).
* (S)-3-Hydroxybutanoyl-CoA <=> Acetoacetyl-CoA. (S)-3-Hydroxybutanoyl-CoA + NADP+ <=> Acetoacetyl-CoA + NADPH + H+ (R01976, EC 1.1.1.157). Catalysed by 3-hydroxybutyryl-CoA dehydrogenase: mmgB (CKALI_11920).
* Succinyl-CoA <=> Succinate. Succinyl-CoA + Acetate <=> Acetyl-CoA + Succinate (R10343, EC 2.8.3.18). Catalysed by succinyl-CoA:acetate CoA-transferase: cat1 (CKALI_00475), cat2 (CKALI_02170).

[Compounds on the reference map, across all species]
Pyruvate; Acetyl-CoA; L-Glutamate; 2-Oxoglutarate; Succinate; Succinyl-CoA; Fumarate; Methanol; Butanoyl-CoA; Acetoacetate; Acetone; Succinate semialdehyde; Butanoic acid; Acetoacetyl-CoA; 4-Aminobutanoate; (S)-3-Hydroxy-3-methylglutaryl-CoA; (R)-Malate; Diacetyl; (R)-Acetoin; Crotonoyl-CoA; 4-Hydroxybutanoic acid; (R)-3-Hydroxybutanoate; (S)-3-Hydroxybutanoyl-CoA; Maleic acid; Butanal; (S)-Acetoin; Propan-2-ol; Vinylacetyl-CoA; Glutaconyl-1-CoA; Butanoylphosphate; 2-Hydroxyglutarate; (R,R)-Butane-2,3-diol; (S,S)-Butane-2,3-diol; 2-Hydroxyglutaryl-CoA; (R)-3-Hydroxybutanoyl-CoA; (R)-3-((R)-3-Hydroxybutanoyloxy)butanoate; (S)-2-Acetolactate; 1-Butanol; Poly-beta-hydroxybutyrate; 3-Butynoate; 3-Butyn-1-al; 3-Butyn-1-ol; 4-Hydroxybutyryl-CoA; Methyl acetate; meso-2,3-Butanediol; Propane; Butane

Name of this pathway: Butanoate metabolism - Corynebacterium kalinowskii
KEGG pathway ckw00650
Class: Metabolism > Carbohydrate metabolism

[Related pathways]
* Glycolysis / Gluconeogenesis; Citrate cycle (TCA cycle); Alanine, aspartate and glutamate metabolism; Arginine and proline metabolism; Pyruvate metabolism; Vitamin B6 metabolism
